A KEGG organism pathway
Organism: Ehrlichia ruminantium Welgevonden (France) (Prokaryotes > Bacteria > Alphaproteobacteria > Ehrlichia)
The steps and any description are KEGG's general ones. This genome's genes are matched to them by orthology.

Genes
ERWE_CDS_02900: Putative protein (similar to human Malonyl-CoA decarboxylase, mitochondrial precursor) [K01578; EC 4.1.1.9]
icd (ERWE_CDS_09040): Isocitrate dehydrogenase [NADP] [K00031; EC 1.1.1.42]
sodB (ERWE_CDS_05530): Superoxide dismutase [K04564; EC 1.15.1.1]

This pathway is Peroxisome - Ehrlichia ruminantium Welgevonden (France).
KEGG pathway erw04146
Class: Cellular Processes > Transport and catabolism
